MapMan bin: Solute transport > channels > FEX fluoride anion export channel
Species: Chondrus crispus
Database: MapMan bin assignment (Mercator4 X4, Ensembl Plants 39)
Identifier: 24.3.16
Parent bin: Solute transport > channels

Genes assigned to this bin (1):
- CHC_T00000155001 (hypothetical protein)
